A KEGG organism pathway
Organism: Lynx rufus (bobcat) (Eukaryotes > Animals > Mammals > Carnivora)
Projected from a reference pathway through KEGG orthologs, so not all of it need apply to this organism.

## Interactions and regulation (reference wiring, genes placed by orthology)
AMFR activates the complex of UBA52/124521550 [RP-S27Ae] + MFN1 group (MFN1, MFN2, RHOT1, RHOT2, FKBP8, TOMM70) by ubiquitination.
TRAF2 activates the complex of UBA52/124521550 [RP-S27Ae] + MFN1 group by ubiquitination.
AMBRA1 activates PINK1 and HUWE1.
PINK1 activates BCL2L1 by phosphorylation.
BCL2L1 inhibits PGAM5.
PGAM5 inhibits FUNDC1 by dephosphorylation.
FUNDC1 binds GABARAPL1 group (GABARAPL1, MAP1LC3A, MAP1LC3C, MAP1LC3B, 124509809 [MAP1LC], 124517357 [MAP1LC]).
HUWE1 activates the complex of UBA52/124521550 [RP-S27Ae] + MFN1 group by ubiquitination.
The complex of PINK1 + TOMM70 + TOMM7 activates SIAH1/124509651 [SIAH1] and ARIH1.
The complex of PINK1 + TOMM70 + TOMM7 activates PRKN by phosphorylation.
ARIH1 activates the complex of UBA52/124521550 [RP-S27Ae] + MFN1 group by ubiquitination.
SIAH1/124509651 [SIAH1] activates the complex of UBA52/124521550 [RP-S27Ae] + MFN1 group by ubiquitination.
PRKN activates the complex of UBA52/124521550 [RP-S27Ae] + MFN1 group by ubiquitination.
PRKN inhibits MFN2.
MFN2 binds OPA1.
MUL1 activates the complex of UBA52/124521550 [RP-S27Ae] + MFN1 group by ubiquitination.
TBK1 activates SQSTM1, CALCOCO2 and OPTN by phosphorylation.
CALCOCO2 binds GABARAPL1 group.
SQSTM1 binds GABARAPL1 group.
OPTN binds GABARAPL1 group.
USP8 activates PRKN.
USP15 inhibits MFN1 group.
MFN1 group binds TAX1BP1, SQSTM1, CALCOCO2, OPTN and NBR1.
TAX1BP1 binds GABARAPL1 group.
NBR1 binds GABARAPL1 group.
USP30 inhibits MFN1 group.
CSNK2A1/CSNK2A2/CSNK2B inhibits FUNDC1 by phosphorylation.
SRC inhibits FUNDC1 by phosphorylation.
ULK1 activates FUNDC1, BNIP3 and BNIP3L by phosphorylation.
BNIP3L binds GABARAPL1 group.
BNIP3 binds GABARAPL1 group.
EIF2AK3 phosphorylates EIF2S1.
EIF2S1 activates ATF4.
ATF4 induces expression of PRKN.
HRAS group (HRAS, KRAS, NRAS, MRAS, RRAS, RRAS2) indirectly activates HIF1A.
HIF1A induces expression of BNIP3 and BNIP3L.
MAPK8/MAPK9/MAPK10 activates JUN by phosphorylation.
E2F1 induces expression of BNIP3.
RELA represses expression of BNIP3.
BCL2L13 binds GABARAPL1 group.
FKBP8 binds GABARAPL1 group.
MUL1 binds GABARAPL1 group.
SAMM50 binds GABARAPL1 group.
PHB2 binds GABARAPL1 group.
NLRX1 binds GABARAPL1 group.
FOXO3 activates CITED2.
CITED2 represses expression of BNIP3L.
SP1 induces expression of BNIP3L.
TP53 induces expression of BNIP3L.
RABGEF1 activates RAB5A/RAB5B/RAB5C.
CCZ1 activates RAB7A/RAB7B.
PRKN indirectly activates MITF, TFEB and TFE3.
FIS1 activates TBC1D15/TBC1D17.
TBC1D15/TBC1D17 activates RAB7A/RAB7B.

## Genes
HRAS (124527565): GTPase HRas [K02833]
UBA52 (124524220): ubiquitin-large subunit ribosomal protein L40e [K02927]
124521550: LOW QUALITY PROTEIN: ubiquitin-40S ribosomal protein S27a-like [K02977]
CSNK2A1 (124503095): casein kinase II subunit alpha isoform X1 [K03097; EC 2.7.11.1]
CSNK2A2 (124511350): casein kinase II subunit alpha' isoform X1 [K03097; EC 2.7.11.1]
CSNK2B (124528406): casein kinase II subunit beta [K03115]
TRAF2 (124522349): TNF receptor-associated factor 2 [K03173; EC 2.3.2.27]
EIF2S1 (124512103): translation initiation factor 2 subunit 1 [K03237]
ATF4 (124502100): cyclic AMP-dependent transcription factor ATF-4 [K04374]
MAPK8 (124506951): mitogen-activated protein kinase 8 isoform X1 [K04440; EC 2.7.11.24]
MAPK9 (124514653): mitogen-activated protein kinase 9 isoform X1 [K04440; EC 2.7.11.24]
MAPK10 (124520648): mitogen-activated protein kinase 10 isoform X1 [K04440; EC 2.7.11.24]
JUN (124516273): transcription factor AP-1 [K04448]
TP53 (124519563): cellular tumor antigen p53 isoform X1 [K04451]
124509651: E3 ubiquitin-protein ligase SIAH1-like [K04506; EC 2.3.2.27]
SIAH1 (124511297): E3 ubiquitin-protein ligase SIAH1 isoform X1 [K04506; EC 2.3.2.27]
PRKN (124528391): E3 ubiquitin-protein ligase parkin [K04556; EC 2.3.2.31]
BCL2L1 (124503169): bcl-2-like protein 1 isoform X1 [K04570]
SP1 (124502539): transcription factor Sp1 isoform X1 [K04684]
RELA (124504954): transcription factor p65 [K04735]
TBK1 (124501448): serine/threonine-protein kinase TBK1 isoform X1 [K05410; EC 2.7.11.10]
PINK1 (124514764): serine/threonine-protein kinase PINK1, mitochondrial-like [K05688; EC 2.7.11.1]
SRC (124504000): proto-oncogene tyrosine-protein kinase Src [K05704; EC 2.7.10.2]
MFN2 (124514778): mitofusin 2 [K06030; EC 3.6.5.-]
SAMM50 (124501701): outer membrane protein insertion porin family [K07277]
KRAS (124502703): GTPase KRas [K07827]
NRAS (124516245): GTPase NRas [K07828]
RRAS (124510904): Ras-related protein R-Ras [K07829]
RRAS2 (124504915): Ras-related protein R-Ras2 [K07830]
MRAS (124526277): Ras-related protein M-Ras [K07831]
RHOT1 (124513062): mitochondrial Rho GTPase 1 [K07870; EC 3.6.5.-]
RHOT2 (124525562): mitochondrial Rho GTPase 2 [K07871; EC 3.6.5.-]
RAB5A (124526069): Ras-related protein Rab-5A [K07887]
RAB5B (124501402): Ras-related protein Rab-5B [K07888]
RAB5C (124522107): Ras-related protein Rab-5C [K07889]
RAB7A (124524716): Ras-related protein Rab-7A [K07897; EC 3.6.5.2]
RAB7B (124510391): Ras-related protein Rab-7B [K07898]
HIF1A (124512137): hypoxia-inducible factor 1-alpha [K08268]
GABARAPL1 (124501727): gamma-aminobutyric acid receptor-associated protein-like 1 [K08341]
EIF2AK3 (124503015): eukaryotic translation initiation factor 2-alpha kinase 3 [K08860; EC 2.7.11.1]
TFE3 (124509525): transcription factor E3 [K09105]
FOXO3 (124528598): forkhead box protein O3 [K09408]
MITF (124523039): microphthalmia-associated transcription factor isoform X1 [K09455]
FKBP8 (124523843): FK506-binding protein 8 [K09574; EC 5.2.1.8]
MAP1LC3A (124503829): microtubule-associated proteins 1A/1B light chain 3A [K10435]
MAP1LC3C (124509804): microtubule-associated proteins 1A/1B light chain 3C-like [K10435]
124509809: microtubule-associated proteins 1A/1B light chain 3C-like [K10435]
MAP1LC3B (124511562): microtubule-associated proteins 1A/1B light chain 3B [K10435]
124517357: microtubule-associated proteins 1A/1B light chain 3B-like [K10435]
HUWE1 (124522302): E3 ubiquitin-protein ligase HUWE1 [K10592; EC 2.3.2.26]
AMFR (124511324): E3 ubiquitin-protein ligase AMFR [K10636; EC 2.3.2.36]
USP8 (124508594): ubiquitin carboxyl-terminal hydrolase 8 [K11839; EC 3.4.19.12]
USP30 (124518249): ubiquitin carboxyl-terminal hydrolase 30 [K11851; EC 3.4.19.12]
ARIH1 (124508423): ariadne-1 [K11968; EC 2.3.2.31]
NLRX1 (124505136): NLR family member X1 isoform X1 [K12653]
VCP (124501566): transitional endoplasmic reticulum ATPase isoform X1 [K13525]
SQSTM1 (124514696): sequestosome 1 [K14381]
BNIP3 (124507241): BCL2/adenovirus E1B 19 kDa protein-interacting protein 3 [K15464]
BNIP3L (124520165): BCL2/adenovirus E1B 19 kDa protein-interacting protein 3-like [K15465]
BCL2L13 (124501142): Bcl-2-like protein 13 [K15485]
TFEB (124529378): transcription factor EB [K15590]
PGAM5 (124527813): serine/threonine-protein phosphatase PGAM5, mitochondrial isoform X1 [K15637; EC 3.1.3.16]
MUL1 (124516423): E3 ubiquitin-protein ligase MUL1 [K15688; EC 2.3.2.27]
OPA1 (124525914): optic atrophy protein 1 [K17079; EC 3.6.5.5]
PHB2 (124502107): prohibitin 2 [K17081]
E2F1 (124503500): transcription factor E2F1 [K17454]
TOMM70 (124526445): mitochondrial import receptor subunit TOM70 [K17768]
TOMM7 (124524836): mitochondrial import receptor subunit TOM7 [K17771]
FIS1 (124519148): mitochondrial fission 1 protein [K17969]
AMBRA1 (124506277): activating molecule in BECN1-regulated autophagy protein 1 [K17985]
FUNDC1 (124509469): FUN14 domain-containing protein 1 [K17986]
NBR1 (124522153): next to BRCA1 gene 1 protein [K17987]
TBC1D17 (124510890): TBC1 domain family member 17 [K19945]
OPTN (124501147): optineurin [K19946]
RABGEF1 (124519132): Rab5 GDP/GTP exchange factor [K20131]
TBC1D15 (124500976): TBC1 domain family member 15 [K20168]
USP15 (124502136): ubiquitin carboxyl-terminal hydrolase 15 [K21343; EC 3.4.19.12]
TAX1BP1 (124524708): Tax1-binding protein 1 [K21347]
CALCOCO2 (124513268): calcium-binding and coiled-coil domain-containing protein 2-like isoform X1 [K21348]
MFN1 (124527016): mitofusin 1 [K21356; EC 3.6.5.-]
ULK1 (124527799): serine/threonine-protein kinase ULK1 isoform X1 [K21357; EC 2.7.11.1]
CITED2 (124528827): Cbp/p300-interacting transactivator 2 [K21361]
CCZ1 (124519175): vacuolar fusion protein CCZ1, animal type [K27045]

Name of this pathway: Mitophagy - animal - Lynx rufus (bobcat)
KEGG pathway lruf04137
Class: Cellular Processes > Transport and catabolism

Mitochondria act as the energy powerhouse of the cell, and are essential for eukaryotic cells to grow and function normally. However, deleterious byproducts of oxidative phosphorylation process called reactive oxidative species (ROS) lead to mitochondrial dysfunction. If the damage is too excessive to be repaired, such mitochondria are selectively recognized and targeted for degradation by a specific mode of autophagy, termed mitophagy. The loss of the mitochondrial membrane potential can induce mitophagy, involving the kinase PINK1 and the E3 ligase Parkin. PINK1 serves as the sensor for the mitochondrial depolarization and recruits Parkin, followed by ubiquitin-dependent recruitment of mitophagy receptors. There are also several PINK1/Parkin-independent mitophagy pathways, in which a group of LIR-containing receptors are required in response to different stimuli. Mitophagy contributes to the maintenance of a healthy mitochondrial network and the prevention of programmed cell death.
